RNA polymerase - Mucilaginibacter ginsenosidivorax
KEGG pathway mgk03020
Organism: Mucilaginibacter ginsenosidivorax (Prokaryotes > Bacteria > Bacteroidota > Mucilaginibacter)
Derived from the reference map by orthology, which does not show that the pathway is active here.
Class: Genetic Information Processing > Transcription

Genes
* FSB76_07010: DNA-directed RNA polymerase subunit alpha [K03040; EC 2.7.7.6]
* rpoB (FSB76_19800): DNA-directed RNA polymerase subunit beta [K03043; EC 2.7.7.6]
* rpoC (FSB76_19805): DNA-directed RNA polymerase subunit beta' [K03046; EC 2.7.7.6]
